# Chromatin organisation > DNA methylation > RNA-directed DNA methylation (RdDM) pathway > RNA polymerase-IV-positioning factor (SHH)

Organism: Eragrostis curvula
Source: MapMan bin assignment (PLAZA 5.0)

Genes assigned to this bin (6):
EJB05_42732, EJB05_44844, EJB05_44834, EJB05_42703, EJB05_51529, EJB05_42549

Identifier: 12.5.1.7
Parent bin: Chromatin organisation > DNA methylation > RNA-directed DNA methylation (RdDM) pathway
